Amino acids and related molecules in Anaerolinea thermophila UNI 1
Subsystem of EMBL GEMs Anaerolinea thermophila UNI 1, a genome-scale metabolic model of Anaerolinea thermophila UNI 1. It holds 10 reactions and 8 genes.
The model file names no subsystems; reactions are grouped by the subsystem or pathway that their identifiers have in BiGG, VMH, KEGG or MetaCyc, so a group may be only a fragment of its pathway.

1. D alanyl aminopeptidase (DAAOP), EC 3.4.13.22
   D-Alanyl-D-alanine + H2O → 2 D-Alanine  (extracellular space)
   Genes: WP_013558788.1

2. Dihydroxy acid dehydratase  2 3 dihydroxy 3 methylpentanoate (DHAD3)
   (R)-2,3-Dihydroxy-3-methylpentanoate → H2O + R 2 Oxo 3 methylpentanoate  (cytosol)
   Genes: WP_013558756.1

3. Isoleucine dehydrogenase (ILEDHr), EC 1.4.1.20, 1.4.1.9
   H2O + L-Isoleucine + NAD+ ⇌ H+ + NADH + Ammonium + R 2 Oxo 3 methylpentanoate  (cytosol)

4. Imidazole glycerol 3 phosphate synthase (IG3PS_1), EC 2.4.2.-, 4.1.3.-, 4.3.2.
   L-Glutamine + 5-[(5-phospho-1-deoxyribulos-1-ylamino)methylideneamino]-1-(5-phosphoribosyl)imidazole-4-carboxamide → 5-Amino-1-(5-Phospho-D-ribosyl)imidazole-4-carboxamide + D-erythro-1-(Imidazol-4-yl)glycerol 3-phosphate + L-Glutamate + 2 H+  (cytosol)
   Genes: WP_013560762.1

5. Imidazolonepropionase (IZPN_1), EC 3.5.2, 3.5.2.7
   H2O + 4-Imidazolone-5-propanoate → N-Formimidoyl-L-glutamate  (cytosol)
   Genes: WP_013560866.1

6. Ornithine carbamoyltransferase (OCBT_1), EC 2.1.3.3
   Carbamoyl phosphate + L Ornithine ⇌ L-Citrulline + H+ + Phosphate  (cytosol)
   Genes: WP_041454868.1

7. Ornithine transaminase (ORNTA_1), EC 2.6.1.13
   2-Oxoglutarate + L Ornithine → L-Glutamate + L-Glutamate 5-semialdehyde  (cytosol)
   Genes: WP_013560214.1

8. Phosphoribosyl AMP cyclohydrolase (PRAMPC_1), EC 3.5.4.19
   H+ + H2O + 1-(5-Phosphoribosyl)-AMP → 1-(5-Phosphoribosyl)-5-[(5-phosphoribosylamino)methylideneamino]imidazole-4-carboxamide  (cytosol)
   Genes: WP_013560761.1

9. O succinylhomoserine lyase  methanethiol (SHSL3), EC 4.2.99.9
   O-Succinyl-L-homoserine + Methanethiol → H+ + L-Methionine + Succinate  (cytosol)

10. 2 keto 4 methylthiobutyrate transamination (UNK5)
   L-Aspartate + 2-keto-4-methylthiobutyrate → L-Methionine + Oxaloacetate  (cytosol)
   Genes: WP_013560100.1